Organism: Lotus japonicus
Source: MapMan bin assignment (MapMan store resource 543)

Genes assigned to this bin (2):
- lotjagi5g1v0091900
- lotjagi1g1v0126800

MapMan bin: Carbohydrate metabolism > sucrose metabolism > biosynthesis > cytosolic fructose-bisphosphate aldolase
Identifier: 3.1.2.2
Parent bin: Carbohydrate metabolism > sucrose metabolism > biosynthesis
